Oxidative Phosphorylation in Agrococcus baldri IAM 15147
Subsystem of EMBL GEMs Agrococcus baldri IAM 15147, a genome-scale metabolic model of Agrococcus baldri IAM 15147. It holds 14 reactions and 23 genes.
The model file names no subsystems; reactions are grouped by the subsystem or pathway that their identifiers have in BiGG, VMH, KEGG or MetaCyc, so a group may be only a fragment of its pathway.

- Ubiquinone-8 [cytosol] + D-Glucose [periplasm] + H2O [periplasm] => Ubiquinol-8 [cytosol] + D-Gluconate [periplasm] + H+ [periplasm]. Glucose dehydrogenase (ubiquinone-8 as acceptor) (periplasm), encoded by WP_092914708.1.
- L-Lactate + Ubiquinone-8 => Pyruvate + Ubiquinol-8 in the cytosol. L-Lactate dehydrogenase (ubiquinone) (EC 1.1.2.3), encoded by WP_092917541.1.
- H2O + Pyruvate + Ubiquinone-8 => Acetate + CO2 + Ubiquinol-8 in the cytosol. Pyruvate oxidase, encoded by WP_092917621.1.
- H+ + NADH + Ubiquinone-8 => NAD+ + Ubiquinol-8 in the cytosol. NADH dehydrogenase (ubiquinone-8 ), encoded by WP_092918110.1.
- 2-Demethylmenaquinone 8 + H+ + NADH => 2-Demethylmenaquinol 8 + NAD+ in the cytosol. NADH dehydrogenase (demethylmenaquinone-8 & 0 protons), encoded by WP_092918110.1.
- H+ + NADPH + Ubiquinone-8 => NADP+ + Ubiquinol-8 in the cytosol. NADPH Quinone Reductase (Ubiquinone-8), encoded by WP_092916391.1.
- 2 H+ [cytosol] + Nitrate [cytosol] + Ubiquinol-8 [cytosol] => H2O [cytosol] + Nitrite [cytosol] + Ubiquinone-8 [cytosol] + 2 H+ [extracellular space]. Nitrate reductase (Ubiquinol-8), encoded by WP_092916002.1 and WP_092916004.1 and WP_092916006.1 and WP_092916008.1.
- H+ + NADPH + Ubiquinone => NADP+ + Ubiquinol in the cytosol. QRr, encoded by WP_092917531.1.
- H+ + NADPH + Oxidized thioredoxin => NADP+ + Reduced thioredoxin in the cytosol. Thioredoxin reductase (NADPH) (EC 1.8.1.9), encoded by WP_092916503.1 or WP_092918230.1 or WP_092918271.1 or WP_092918849.1 or WP_092918861.1 or WP_092919227.1.
- 2 H+ [cytosol] + 2 Ferricytochrome c [cytosol] + Ubiquinol [cytosol] => 2 H+ [extracellular space] + 2 Ferrocytochrome c C42H53FeN8O6S2 [cytosol] + Ubiquinone [cytosol]. CYO1a, encoded by WP_092919254.1 and WP_092919256.1 and WP_092919800.1.
- 0.5 O2 + 2 Ferrocytochrome c C42H53FeN8O6S2 => H2O + 2 Ferricytochrome c in the cytosol. CYO1b, encoded by WP_092919128.1 and WP_092919258.1 and WP_092919456.1 and WP_092919781.1.
- L-Lactate + Menaquinone 8 => Menaquinol 8 + Pyruvate in the cytosol. L-Lactate dehydrogenase (menaquinone) (EC 1.1.2.3), encoded by WP_092917541.1.
- 2 H+ [cytosol] + Menaquinol 8 [cytosol] + Nitrate [cytosol] => H2O [cytosol] + Menaquinone 8 [cytosol] + Nitrite [cytosol] + 2 H+ [extracellular space]. Nitrate reductase (Menaquinol-8), encoded by WP_092916002.1 and WP_092916004.1 and WP_092916006.1 and WP_092916008.1.
- H+ + Menaquinone 8 + NADH => Menaquinol 8 + NAD+ in the cytosol. NADH dehydrogenase (menaquinone-8 & 0 protons), encoded by WP_092918110.1.

Genes: WP_092919254.1, WP_092919256.1, WP_092919800.1, WP_092919128.1, WP_092919258.1, WP_092919456.1, WP_092919781.1, WP_092914708.1, WP_092917541.1, WP_092918110.1, WP_092916391.1, WP_092916002.1, WP_092916004.1, WP_092916006.1, WP_092916008.1, WP_092917621.1, WP_092917531.1, WP_092916503.1, WP_092918230.1, WP_092918271.1, WP_092918849.1, WP_092918861.1, WP_092919227.1